L-tyrosine biosynthesis in Salipaludibacillus aurantiacus

Class: Amino-acid biosynthesis. Proteins placed by automatic annotation (unreviewed entries).

Sub-pathway: (4-hydroxyphenyl)pyruvate from prephenate (NAD(+) route)
Step 1 of 1: prephenate dehydrogenase (EC 1.3.1.12). Genes: SAMN05518684_101177 (A0A1H9P6W9)
  prephenate + NAD(+) = 3-(4-hydroxyphenyl)pyruvate + CO2 + NADH [RHEA:13869]
